Organism: Oryza sativa Kitaake
Source: MapMan bin assignment (PLAZA 5.0)

Genes assigned to this bin (1):
- OsKitaake02g141000

MapMan bin: Cellular respiration > oxidative phosphorylation > cytochrome c oxidase complex > accessory assembly components > component COX19
Identifier: 2.4.5.2.7
Parent bin: Cellular respiration > oxidative phosphorylation > cytochrome c oxidase complex > accessory assembly components
